Cell wall organisation > hemicellulose > xylan > biosynthesis > galacturonosyltransferase
Trochodendron aralioides, MapMan bin assignment (PLAZA 5.0)

Identifier: 21.2.2.1.1
Parent bin: Cell wall organisation > hemicellulose > xylan > biosynthesis

Genes assigned to this bin (14):
TAR362G0730, TAR371G1238, TAR629G2450, TAR365G1049, TAR628G1565, TAR362G1202, TAR376G0565, TAR622G1333, TAR381G0583, TAR624G0628, TAR636G3071, TAR636G2969, TAR155G0001, TAR374G1309
